L-ascorbate biosynthesis in Bacillus solimangrovi

Class: Cofactor biosynthesis. Proteins placed by automatic annotation (unreviewed entries).

Other members. Genes: BFG57_16750 (A0A1E5LDE1)
